Organism: Sus scrofa

Inferred computationally, by protein orthology, from the curated human pathway; names of forms and residue numbers follow that pathway's proteins.

Steps in order:

Step 1: Cargo Recognition And Sorting
Inputs: ESCRT-0/Cargo Complex [endosome membrane] + ESCRT-I [endosome membrane]
Outputs: ESCRT-I/Cargo Complex [endosome membrane] + ESCRT-0 [cytosol]
Where:
  ESCRT-0/Cargo Complex = complex of Ubiquinated and PIP3 Endosmal Membrane Bound Cargo, ESCRT-0
  Ubiquinated and PIP3 Endosmal Membrane Bound Cargo = complex of ubiquitin, PIP3
  ubiquitin = any of RPS27A(1-76), UBA52(1-76), UBC(1-76)
  PIP3 = 1-phosphatidyl-1D-myo-inositol 3,4,5-trisphosphate(7-)
  ESCRT-0 = complex of HGS, STAM
  STAM = any of STAM, STAM2
  ESCRT-I = complex of VPS28, MVB12,UBAP1, Ghost homologue of TSG101, VPS37
  MVB12,UBAP1 = any of MVB12, UBAP1
  MVB12 = any of MVB12A, MVB12B
  VPS37 = any of VPS37A, VPS37B, VPS37C, VPS37D
  ESCRT-I/Cargo Complex = complex of Ubiquinated and PIP3 Endosmal Membrane Bound Cargo, ESCRT-I
Evidence (PubMed): 15218037, 14624836, 19345195
Next: step 2

Step 2: Cargo Sequestration
Inputs: ESCRT-I/Cargo Complex [endosome membrane] + ESCRT-II [cytosol]
Outputs: ESCRT-I [endosome membrane] + ESCRT-II/Cargo Complex [endosome membrane]
Where:
  ESCRT-II = complex of SNF8, VPS36, 2 VPS25
  ESCRT-II/Cargo Complex = complex of Ubiquinated and PIP3 Endosmal Membrane Bound Cargo, ESCRT-II
Evidence (PubMed): 21757351, 15218037, 19345195
Next: step 3

Step 3: MVB Vesicle Formation
Inputs: ESCRT-II/Cargo Complex [endosome membrane] + ESCRT-III [cytosol]
Outputs: ESCRT-III/Cargo Complex [endosome membrane] + ESCRT-II [cytosol]
Where:
  ESCRT-III = complex of CHMP3, CHMP7, CHMP2, CHMP6, CHMP4
  CHMP2 = any of CHMP2A, CHMP2B
  CHMP4 = any of CHMP4A, CHMP4B, CHMP4C
  ESCRT-III/Cargo Complex = complex of Ubiquinated and PIP3 Endosmal Membrane Bound Cargo, ESCRT-III
Evidence (PubMed): 16371348, 16973552, 19345195
Next: step 4

Step 4: ESCRT Disassembly
Inputs: ESCRT-III/Cargo Complex [endosome membrane] + ATP [cytosol]
Outputs: ADP [cytosol] + CHMP3 [cytosol] + CHMP7 [cytosol] + CHMP2 [cytosol] + Pi [cytosol] + Ubiquinated and PIP3 Endosmal Membrane Bound Cargo [endocytic vesicle membrane] + CHMP6 [cytosol] + CHMP4 [cytosol]
Catalysed by: Vps/Vta1 [cytosol], ATP hydrolysis activity (EC 3.6.1.3)
Where:
  Vps/Vta1 = complex of VPS4A, VPS4B, VTA1, CHMP5
Evidence (PubMed): 15075231, 11563910, 19345195

Members (29): CHMP2A, CHMP2B, CHMP3, CHMP4A, CHMP4B, CHMP4C, CHMP5, CHMP6, CHMP7, HGS, MVB12A, MVB12B, RPS27A, SNF8, STAM, STAM2, UBA52, UBAP1, UBC, VPS25, VPS28, VPS36, VPS37A, VPS37B, VPS37C, VPS37D, VPS4A, VPS4B, VTA1

These steps make up the pathway: Endosomal Sorting Complex Required For Transport (ESCRT)
Reactome R-SSC-917729; GO: endosomal transport (GO:0016197)

Parent pathway: Membrane Trafficking

Evidence (PubMed): 17450176, 17988873, 19345195